Organism: Homo sapiens
Evidence: text mining, prediction, high-throughput screens or automatic expansion of pathway diagrams; not curated as such by hand

Text-mined or predicted regulation:
1. PRKCB (Protein kinase C beta type) acts on [this gene product] [NetworKIN; PMID 17570479]
2. ENO1 (Alpha-enolase) induces transcription of [this gene product] [ExTRI; PMID 15805119]
3. ESR1 (Estrogen receptor) induces transcription of [this gene product] [ExTRI, PAZAR, DoRothEA confidence D; PMID 23950888]
4. ESR2 (Estrogen receptor beta) induces transcription of [this gene product] [ExTRI, ReMap, DoRothEA confidence D; PMID 23950888]
5. FOSB+JUN complex induces transcription of [this gene product] [ExTRI; PMID 12618764]
6. FOSB+JUNB complex induces transcription of [this gene product] [ExTRI; PMID 12618764]
7. FOSB+JUND complex induces transcription of [this gene product] [ExTRI; PMID 12618764]
8. FOSL1+JUN complex induces transcription of [this gene product] [ExTRI; PMID 12618764]
9. FOSL1+JUNB complex induces transcription of [this gene product] [ExTRI; PMID 12618764]
10. FOSL1+JUND complex induces transcription of [this gene product] [ExTRI; PMID 12618764]
11. FOSL2+JUN complex induces transcription of [this gene product] [ExTRI; PMID 12618764]
12. FOSL2+JUNB complex induces transcription of [this gene product] [ExTRI; PMID 12618764]
13. FOSL2+JUND complex induces transcription of [this gene product] [ExTRI; PMID 12618764]
14. FOS+JUN complex induces transcription of [this gene product] [ExTRI; PMID 12618764]
15. FOS+JUNB complex induces transcription of [this gene product] [ExTRI; PMID 12618764]
16. FOS+JUND complex induces transcription of [this gene product] [ExTRI; PMID 12618764]
17. HIF1A (Hypoxia-inducible factor 1-alpha) regulates transcription of [this gene product] [PAZAR, DoRothEA confidence D; PMID 21447827]
18. JUN complex induces transcription of [this gene product] [ExTRI; PMID 12618764]
19. JUNB complex induces transcription of [this gene product] [ExTRI; PMID 12618764]
20. JUNB+JUND complex induces transcription of [this gene product] [ExTRI; PMID 12618764]
21. JUND complex induces transcription of [this gene product] [ExTRI; PMID 12618764]
22. JUN+JUNB complex induces transcription of [this gene product] [ExTRI; PMID 12618764]
23. JUN+JUND complex induces transcription of [this gene product] [ExTRI; PMID 12618764]
24. KLF2 (Krueppel-like factor 2) induces transcription of [this gene product] [ExTRI; PMID 16166637]
25. TLX3 (T-cell leukemia homeobox protein 3) induces transcription of [this gene product] [ExTRI; PMID 16394135]
26. Transcription factors without a cited paper, each regulates transcription of [this gene product]: BMAL1, GABPA, HMBOX1, IRF9, MEIS1, MEIS2, NANOG, NR2C2, PBX2, PDX1, PKNOX1, POU4F2, SIX2, SOX11, SOX2, ZNF143 [ReMap, DoRothEA confidence D]; CEBPA, E2F4, ETS1, FOS, FOXA1, GATA3, HNF4A, MITF, RUNX1, SPI1, TAL1, TFAP2C, VDR [PAZAR, DoRothEA confidence D]; MYB, POU5F1 [JASPAR, ReMap, DoRothEA confidence C]; MYC [RegNetwork, TRED, DoRothEA confidence D]; STAT1 [JASPAR, PAZAR, DoRothEA confidence C]
27. Phosphorylation at Ser133 by MAPK7 [PhosphoNetworks]
28. Phosphorylation at Ser311 by MAP3K2 [NCI-PID, REACH; PMID 11073940, 25861671]; MAP3K3 [REACH; PMID 25861671]
29. Phosphorylation at Thr315 by MAP3K2 [NCI-PID, REACH; PMID 11073940, 25861671]; MAP3K3 [REACH; PMID 25861671]; PRKCB [KEA; PMID 17570479]

Target: MAP2K5
Identifier: Q13163
Protein name: Dual specificity mitogen-activated protein kinase kinase 5